# Teichoic acid biosynthesis - Pseudodesulfovibrio mercurii
KEGG pathway ddn00552
Organism: Pseudodesulfovibrio mercurii (Prokaryotes > Bacteria > Thermodesulfobacteriota > Pseudodesulfovibrio)
Genes are placed on KEGG's reference pathway by orthology. The organism may not use every step.
Only part of this genome's gene assignments is listed here.
Class: Metabolism > Glycan biosynthesis and metabolism

Reactions:
* di-trans,poly-cis-Undecaprenyl diphosphate => di-trans,poly-cis-Undecaprenyl phosphate. di-trans,poly-cis-Undecaprenyl diphosphate + H2O <=> di-trans,poly-cis-Undecaprenyl phosphate + Orthophosphate (R05627, EC 3.6.1.27). Catalysed by undecaprenyl-diphosphatase: DND132_0430.
